Organism: Trifolium pratense
Source: MapMan bin assignment (PLAZA 5.0)

Genes assigned to this bin (2):
- TPR.G14866
- TPR.G15569

MapMan bin: RNA processing > RNA modification > N6-threonylcarbamoylation > threonylcarbamoyl-AMP synthase (SUA5)
Identifier: 16.5.2.1
Parent bin: RNA processing > RNA modification > N6-threonylcarbamoylation
